# Peptidoglycan biosynthesis - Caulobacter henricii
KEGG pathway chq00550
Organism: Caulobacter henricii (Prokaryotes > Bacteria > Alphaproteobacteria > Caulobacter)
Derived from the reference map by orthology, which does not show that the pathway is active here.
Class: Metabolism > Glycan biosynthesis and metabolism

Peptidoglycan is a macromolecule made of long aminosugar strands cross-linked by short peptides. It forms the cell wall in bacteria surrounding the cytoplasmic membrane. The glycan strands are typically comprised of repeating N-acetylglucosamine (GlcNAc) and N-acetylmuramic acid (MurNAc) disaccharides. Each MurNAc is linked to a peptide of three to five amino acid residues. Disaccharide subunits are first assembled on the cytoplasmic side of the bacterial membrane on a polyisoprenoid anchor (lipid I and II). Polymerization of disaccharide subunits by transglycosylases and cross-linking of glycan strands by transpeptidases occur on the other side of the membrane. Bacterial cell wall biosynthesis inhibitors form a major class of antibiotics.

Reactions
UDP-N-acetyl-alpha-D-glucosamine => UDP-N-acetyl-3-(1-carboxyvinyl)-D-glucosamine. Phosphoenolpyruvate + UDP-N-acetyl-alpha-D-glucosamine <=> UDP-N-acetyl-3-(1-carboxyvinyl)-D-glucosamine + Orthophosphate (R00660, EC 2.5.1.7). Catalysed by UDP-N-acetylglucosamine 1-carboxyvinyltransferase: AQ619_05660.
UDP-N-acetyl-3-(1-carboxyvinyl)-D-glucosamine => UDP-N-acetylmuramate. UDP-N-acetylmuramate + NAD+ <=> UDP-N-acetyl-3-(1-carboxyvinyl)-D-glucosamine + NADH + H+ (R03191, EC 1.3.1.98). Catalysed by UDP-N-acetylmuramate dehydrogenase: AQ619_04810.
UDP-N-acetylmuramate => UDP-N-acetylmuramoyl-L-alanine. ATP + UDP-N-acetylmuramate + L-Alanine <=> ADP + Orthophosphate + UDP-N-acetylmuramoyl-L-alanine (R03193, EC 6.3.2.8). Catalysed by UDP-N-acetylmuramate--alanine ligase: murC (AQ619_04805).
UDP-N-acetylmuramoyl-L-alanine => UDP-N-acetylmuramoyl-L-alanyl-D-glutamate. ATP + UDP-N-acetylmuramoyl-L-alanine + D-Glutamate <=> ADP + Orthophosphate + UDP-N-acetylmuramoyl-L-alanyl-D-glutamate (R02783, EC 6.3.2.9). Catalysed by UDP-N-acetylmuramoylalanine--D-glutamate ligase: murD (AQ619_04760).
UDP-N-acetylmuramoyl-L-alanyl-gamma-D-glutamyl-L-lysine + D-Alanyl-D-alanine => UDPMurNAc(oyl-L-Ala-D-gamma-Glu-L-Lys-D-Ala-D-Ala). ATP + UDP-N-acetylmuramoyl-L-alanyl-gamma-D-glutamyl-L-lysine + D-Alanyl-D-alanine <=> ADP + Orthophosphate + UDPMurNAc(oyl-L-Ala-D-gamma-Glu-L-Lys-D-Ala-D-Ala) (R04573, EC 6.3.2.10). Catalysed by UDP-N-acetylmuramoyl-tripeptide--D-alanyl-D-alanine ligase: AQ619_04750.
UDPMurNAc(oyl-L-Ala-D-gamma-Glu-L-Lys-D-Ala-D-Ala) + di-trans,poly-cis-Undecaprenyl phosphate => MurAc(oyl-L-Ala-D-gamma-Glu-L-Lys-D-Ala-D-Ala)-diphospho-undecaprenol. UDPMurNAc(oyl-L-Ala-D-gamma-Glu-L-Lys-D-Ala-D-Ala) + di-trans,poly-cis-Undecaprenyl phosphate <=> UMP + MurAc(oyl-L-Ala-D-gamma-Glu-L-Lys-D-Ala-D-Ala)-diphospho-undecaprenol (R05629, EC 2.7.8.13). Catalysed by phospho-N-acetylmuramoyl-pentapeptide-transferase: mraY (AQ619_04755).
MurAc(oyl-L-Ala-D-gamma-Glu-L-Lys-D-Ala-D-Ala)-diphospho-undecaprenol => Undecaprenyl-diphospho-N-acetylmuramoyl-(N-acetylglucosamine)-L-alanyl-gamma-D-glutamyl-L-lysyl-D-alanyl-D-alanine. MurAc(oyl-L-Ala-D-gamma-Glu-L-Lys-D-Ala-D-Ala)-diphospho-undecaprenol + UDP-N-acetyl-alpha-D-glucosamine <=> Undecaprenyl-diphospho-N-acetylmuramoyl-(N-acetylglucosamine)-L-alanyl-gamma-D-glutamyl-L-lysyl-D-alanyl-D-alanine + UDP (R05662, EC 2.4.1.227). Catalysed by UDP-N-acetylglucosamine--N-acetylmuramyl-(pentapeptide) pyrophosphoryl-undecaprenol N-acetylglucosamine transferase: AQ619_04785.
UDP-N-acetylmuramoyl-L-alanyl-D-glutamate => UDP-N-acetylmuramoyl-L-alanyl-gamma-D-glutamyl-meso-2,6-diaminopimelate. ATP + UDP-N-acetylmuramoyl-L-alanyl-D-glutamate + meso-2,6-Diaminoheptanedioate <=> ADP + Orthophosphate + UDP-N-acetylmuramoyl-L-alanyl-gamma-D-glutamyl-meso-2,6-diaminopimelate (R02788, EC 6.3.2.13). Catalysed by UDP-N-acetylmuramoyl-L-alanyl-D-glutamate--2,6-diaminopimelate ligase: AQ619_04745.
UDP-N-acetylmuramoyl-L-alanyl-gamma-D-glutamyl-meso-2,6-diaminopimelate + D-Alanyl-D-alanine => UDP-N-acetylmuramoyl-L-alanyl-D-glutamyl-6-carboxy-L-lysyl-D-alanyl-D-alanine. ATP + UDP-N-acetylmuramoyl-L-alanyl-gamma-D-glutamyl-meso-2,6-diaminopimelate + D-Alanyl-D-alanine <=> ADP + Orthophosphate + UDP-N-acetylmuramoyl-L-alanyl-D-glutamyl-6-carboxy-L-lysyl-D-alanyl-D-alanine (R04617, EC 6.3.2.10). Catalysed by UDP-N-acetylmuramoyl-tripeptide--D-alanyl-D-alanine ligase: AQ619_04750.
UDP-N-acetylmuramoyl-L-alanyl-D-glutamyl-6-carboxy-L-lysyl-D-alanyl-D-alanine + di-trans,poly-cis-Undecaprenyl phosphate => Undecaprenyl-diphospho-N-acetylmuramoyl-L-alanyl-D-glutamyl-meso-2,6-diaminopimeloyl-D-alanyl-D-alanine. UDP-N-acetylmuramoyl-L-alanyl-D-glutamyl-6-carboxy-L-lysyl-D-alanyl-D-alanine + di-trans,poly-cis-Undecaprenyl phosphate <=> UMP + Undecaprenyl-diphospho-N-acetylmuramoyl-L-alanyl-D-glutamyl-meso-2,6-diaminopimeloyl-D-alanyl-D-alanine (R05630, EC 2.7.8.13). Catalysed by phospho-N-acetylmuramoyl-pentapeptide-transferase: mraY.
Undecaprenyl-diphospho-N-acetylmuramoyl-L-alanyl-D-glutamyl-meso-2,6-diaminopimeloyl-D-alanyl-D-alanine => Undecaprenyl-diphospho-N-acetylmuramoyl-(N-acetylglucosamine)-L-alanyl-D-glutamyl-meso-2,6-diaminopimeloyl-D-alanyl-D-alanine. Undecaprenyl-diphospho-N-acetylmuramoyl-L-alanyl-D-glutamyl-meso-2,6-diaminopimeloyl-D-alanyl-D-alanine + UDP-N-acetyl-alpha-D-glucosamine <=> Undecaprenyl-diphospho-N-acetylmuramoyl-(N-acetylglucosamine)-L-alanyl-D-glutamyl-meso-2,6-diaminopimeloyl-D-alanyl-D-alanine + UDP (R05032, EC 2.4.1.227). Catalysed by UDP-N-acetylglucosamine--N-acetylmuramyl-(pentapeptide) pyrophosphoryl-undecaprenol N-acetylglucosamine transferase: AQ619_04785.
UDP-N-acetyl-3-(1-carboxyvinyl)-D-glucosamine => UDP-N-acetylmuramate. UDP-N-acetylmuramate + NADP+ <=> UDP-N-acetyl-3-(1-carboxyvinyl)-D-glucosamine + NADPH + H+ (R03192, EC 1.3.1.98). Catalysed by UDP-N-acetylmuramate dehydrogenase: AQ619_04810.
D-Alanine <=> D-Alanyl-D-alanine. ATP + 2 D-Alanine <=> ADP + Orthophosphate + D-Alanyl-D-alanine (R01150, EC 6.3.2.4). Catalysed by D-alanine-D-alanine ligase: AQ619_12015.
trans,trans-Farnesyl diphosphate => di-trans,poly-cis-Undecaprenyl diphosphate. trans,trans-Farnesyl diphosphate + 8 Isopentenyl diphosphate <=> di-trans,poly-cis-Undecaprenyl diphosphate + 8 Diphosphate (R06447, EC 2.5.1.31). Catalysed by undecaprenyl diphosphate synthase: AQ619_08640.
di-trans,poly-cis-Undecaprenyl diphosphate => di-trans,poly-cis-Undecaprenyl phosphate. di-trans,poly-cis-Undecaprenyl diphosphate + H2O <=> di-trans,poly-cis-Undecaprenyl phosphate + Orthophosphate (R05627, EC 3.6.1.27). Catalysed by undecaprenyl-diphosphatase: AQ619_17235; undecaprenyl-diphosphatase: AQ619_13330.

Other genes on the map
AQ619_15670: monofunctional biosynthetic peptidoglycan transglycosylase [K03814; EC 2.4.99.28]
AQ619_00785: penicillin-binding protein [K05366; EC 2.4.99.28, 3.4.16.4]
AQ619_09135: penicillin-binding protein [K05366; EC 2.4.99.28, 3.4.16.4]
AQ619_03905: penicillin-binding protein [K05366; EC 2.4.99.28, 3.4.16.4]
AQ619_00355: penicillin-binding protein 1C [K05367; EC 2.4.99.28]
AQ619_11085: penicillin-binding protein [K05515; EC 3.4.16.4]
AQ619_04740: penicillin-binding protein [K03587; EC 3.4.16.4]
